Organism: Mus musculus (translated from human by orthology)
Evidence: text mining, prediction, high-throughput screens or automatic expansion of pathway diagrams; not curated as such by hand

Text-mined or predicted regulation:
1. Transcription factors without a cited paper, each regulates transcription of [this gene product]: Cebpa, Ctcf, E2f1, E2f4, Egr1, Esr1, Ets1, Fos, Hnf4a, Mitf, Spi1, Tfap2c [PAZAR, DoRothEA confidence D]; Gtf2b, Yy1 [ENCODE-proximal]

Target: Zfp764
Identifier: E9QAP1